UDP-alpha-D-glucuronate biosynthesis in Shimia litoralis

Class: Nucleotide-sugar biosynthesis. Proteins placed by automatic annotation (unreviewed entries).

Sub-pathway: UDP-alpha-D-glucuronate from UDP-alpha-D-glucose
Step 1 of 1: UDP-glucose 6-dehydrogenase (EC 1.1.1.22). Genes: FAP39_14245 (A0A4U7MYQ4), FAP39_12885 (A0A4V6F1A8)
  UDP-alpha-D-glucose + 2 NAD(+) + H2O = UDP-alpha-D-glucuronate + 2 NADH + 3 H(+) [RHEA:23596]
